Transport, Outer Membrane Porin in Lawsonella clevelandensis X1036
Subsystem of EMBL GEMs Lawsonella clevelandensis X1036, a genome-scale metabolic model of Lawsonella clevelandensis X1036. It holds 18 reactions.
The model file names no subsystems; reactions are grouped by the subsystem or pathway that their identifiers have in BiGG, VMH, KEGG or MetaCyc, so a group may be only a fragment of its pathway.

- L-alanine-D-glutamate-meso-2,6-diaminoheptanedioate-D-alanine [extracellular space] <=> L-alanine-D-glutamate-meso-2,6-diaminoheptanedioate-D-alanine [periplasm]. LalaDgluMdapDala (pentapeptide) transport via diffusion (extracellular to periplasm), no gene assigned.
- N-Acetyl-D-glucosamine(anhydrous)N-Acetylmuramic acid [extracellular space] <=> N-Acetyl-D-glucosamine(anhydrous)N-Acetylmuramic acid [periplasm]. GlcNAc-anhMurNAc transport via diffusion (extracellular to periplasm), no gene assigned.
- D-Alanine [extracellular space] <=> D-Alanine [periplasm]. D-Alanine transport via diffusion (extracellular to periplasm), no gene assigned.
- Decanoate (n-C10:0) [extracellular space] <=> Decanoate (n-C10:0) [periplasm]. Decanoate transport via diffusion (extracellular to periplasm), no gene assigned.
- Formaldehyde [extracellular space] <=> Formaldehyde [periplasm]. Formaldehyde transport via diffusion (extracellular to periplasm), no gene assigned.
- Ferrioxamine-E [extracellular space] <=> Ferrioxamine-E [periplasm]. Ferrioxamine E transport via diffusion extracellular to periplasm, no gene assigned.
- Glycerophosphoglycerol [extracellular space] <=> Glycerophosphoglycerol [periplasm]. Glycerophoglycerol transport via diffusion (extracellular to periplasm), no gene assigned.
- Sn-Glycero-3-phospho-1-inositol [extracellular space] <=> Sn-Glycero-3-phospho-1-inositol [periplasm]. Glycero-3-phospho-1-inositol transport via diffusion (extracellular to periplasm), no gene assigned.
- H2O [extracellular space] <=> H2O [periplasm]. H2O transport via diffusion (extracellular to periplasm), spontaneous (no gene).
- Hexanoate (n-C6:0) [extracellular space] <=> Hexanoate (n-C6:0) [periplasm]. Hexanoate transport via diffusion (extracellular to periplasm), no gene assigned.
- Potassium [extracellular space] <=> Potassium [periplasm]. Potassium transport via diffusion (extracellular to periplasm), no gene assigned.
- Magnesium [extracellular space] <=> Magnesium [periplasm]. Magnesium (Mg+2) transport via diffusion (extracellular to periplasm), no gene assigned.
- Ammonium [extracellular space] <=> Ammonium [periplasm]. Ammonia transport via diffusion (extracellular to periplasm), spontaneous (no gene).
- Octanoate (n-C8:0) [extracellular space] <=> Octanoate (n-C8:0) [periplasm]. Octanoate transport via diffusion (extracellular to periplasm), no gene assigned.
- Phosphate [extracellular space] <=> Phosphate [periplasm]. Phosphate transport via diffusion (extracellular to periplasm), no gene assigned.
- Propionate (n-C3:0) [extracellular space] <=> Propionate (n-C3:0) [periplasm]. Propionate transport via diffusion, no gene assigned.
- D-tartrate [extracellular space] <=> D-tartrate [periplasm]. D-tartrate transport via diffusion (extracellular to periplasm), no gene assigned.
- Zinc [extracellular space] <=> Zinc [periplasm]. Zinc (Zn+2) transport via diffusion (extracellular to periplasm), no gene assigned.